Organism: Populus trichocarpa
Source: PlantGSEA

Genes (2):
- Potri.006G235000
- Potri.006G080500

Gene set: KEGG_AURORA_KINASE,_OTHER
aurora kinase, other
